Organism: Nitrosomonas marina. Proteins placed by automatic annotation (unreviewed entries).

Sub-pathway: thiamine phosphate from 4-amino-2-methyl-5-diphosphomethylpyrimidine and 4-methyl-5-(2-phosphoethyl)-thiazole
Step 1 of 1: thiamine phosphate synthase (EC 2.5.1.3). Genes: thiE (SAMN05216326_12033, A0A1I0DI16)
  2-[(2R,5Z)-2-carboxy-4-methylthiazol-5(2H)-ylidene]ethyl phosphate + 4-amino-2-methyl-5-(diphosphooxymethyl)pyrimidine + 2 H(+) = thiamine phosphate + CO2 + diphosphate [RHEA:47844]
  4-methyl-5-(2-phosphooxyethyl)-thiazole + 4-amino-2-methyl-5-(diphosphooxymethyl)pyrimidine + H(+) = thiamine phosphate + diphosphate [RHEA:22328]
  2-(2-carboxy-4-methylthiazol-5-yl)ethyl phosphate + 4-amino-2-methyl-5-(diphosphooxymethyl)pyrimidine + 2 H(+) = thiamine phosphate + CO2 + diphosphate [RHEA:47848]

Sub-pathway: thiamine diphosphate from thiamine phosphate
Step 1 of 1: thiamine-phosphate kinase (EC 2.7.4.16). Genes: thiL (SAMN05216326_13511, A0A1I0FAB3)
  thiamine phosphate + ATP = thiamine diphosphate + ADP [RHEA:15913]

Not placed at a step:
Member: phosphomethylpyrimidine synthase (EC 4.1.99.17). Genes: thiC (SAMN05216326_1103, A0A1I0B9P9)
  5-amino-1-(5-phospho-beta-D-ribosyl)imidazole + S-adenosyl-L-methionine = 4-amino-2-methyl-5-(phosphooxymethyl)pyrimidine + CO + 5'-deoxyadenosine + formate + L-methionine + 3 H(+) [RHEA:24840]
Member: thiazole synthase (EC 2.8.1.10). Genes: thiG (SAMN05216326_12132, A0A1I0DQC3)
  [ThiS sulfur-carrier protein]-C-terminal-Gly-aminoethanethioate + 2-iminoacetate + 1-deoxy-D-xylulose 5-phosphate = [ThiS sulfur-carrier protein]-C-terminal Gly-Gly + 2-[(2R,5Z)-2-carboxy-4-methylthiazol-5(2H)-ylidene]ethyl phosphate + 2 H2O + H(+) [RHEA:26297]
Other members. Genes: SAMN05216326_11023 (A0A1I0BB66), SAMN05216326_12032 (A0A1I0DI06)

Pathway: thiamine diphosphate biosynthesis (cofactor biosynthesis) in Nitrosomonas marina.
